Pentose phosphate pathway in Pseudomonas baltica

Class: Carbohydrate degradation. Proteins placed by automatic annotation (unreviewed entries).

Sub-pathway: D-ribose 5-phosphate from D-ribulose 5-phosphate (non-oxidative stage)
Step 1 of 1: ribose-5-phosphate isomerase (EC 5.3.1.6). Genes: rpiA (H7993_14785, A0A7X1G749)
  aldehydo-D-ribose 5-phosphate = D-ribulose 5-phosphate [RHEA:14657]

Sub-pathway: D-glyceraldehyde 3-phosphate and beta-D-fructose 6-phosphate from D-ribose 5-phosphate and D-xylulose 5-phosphate (non-oxidative stage)
Step 2 of 3: transaldolase (EC 2.2.1.2). Genes: tal (H7993_01065, A0A7X1G379)
  D-sedoheptulose 7-phosphate + D-glyceraldehyde 3-phosphate = D-erythrose 4-phosphate + beta-D-fructose 6-phosphate [RHEA:17053]

Sub-pathway: D-ribulose 5-phosphate from D-glucose 6-phosphate (oxidative stage)
Step 1 of 3: glucose-6-phosphate dehydrogenase (NADP(+)) (EC 1.1.1.49); glucose-6-phosphate dehydrogenase [NAD(P)(+)] (EC 1.1.1.363). Genes: zwf (H7993_01930, A0A7X1G295), zwf (H7993_09100, A0A7X1G4W1)
  D-glucose 6-phosphate + NADP(+) = 6-phospho-D-glucono-1,5-lactone + NADPH + H(+) [RHEA:15841]
Step 2 of 3: 6-phosphogluconolactonase (EC 3.1.1.31). Genes: pgl (H7993_09095, A0A7X1G6D8)
  6-phospho-D-glucono-1,5-lactone + H2O = 6-phospho-D-gluconate + H(+) [RHEA:12556]

Not placed at a step:
Other members. Genes: gnd (H7993_01925, A0A7X1G2A0)
